HSP90 chaperone cycle for SHRs

Organism: Canis familiaris
Source: Reactome R-CFA-3371497; GO: cellular response to steroid hormone stimulus (GO:0071383)

Inferred computationally, by protein orthology, from the curated human pathway; names of forms and residue numbers follow that pathway's proteins.

Part of: Cellular responses to stress

Evidence (PubMed): 23806880, 10935541, 11809754, 18406276, 20006655, 17446698, 17464358, 10918302, 10770489, 12161444, 22955504, 20837101, 21170051, 10076994, 1612132, 16388893, 9950689, 7495692

Steps, following the curated links (steps without a link are placed after those that make their inputs):

Reaction 1: HSP70 binds to HSP40:nascent protein
Reaction: HSP40:nascent protein + HSP70:ATP => HSP40:HSP70:ATP:nascent protein
Location: cytosol
Where:
  HSP40:nascent protein = complex of HSP40s, nascent polypeptide with signal sequence
  HSP40s = any of DNAJA4 dimer, DNAJA1 dimer, DNAJB1 dimer
  DNAJA4 dimer = complex of 2 DNAJA4
  DNAJA1 dimer = complex of 2 DNAJA1
  DNAJB1 dimer = complex of 2 DNAJB1
  HSP70:ATP = complex of HSP70 proteins, ATP
  HSP70 proteins = any of Homologues of HSPA8, HSPA1A, HSPA1L (LOC474850), HSPA2
  Homologues of HSPA8 = any of HSPA8, LOC119873859
  HSP40:HSP70:ATP:nascent protein = complex of HSP70 proteins, HSP40s, ATP, nascent polypeptide with signal sequence
Evidence (PubMed): 12718535, 25058147, 17544402, 18215318, 23123194, 24012426, 20072699, 9873016, 23708608
Followed by: step 2

Reaction 2: ATP hydrolysis by HSP70
Reaction: HSP40:HSP70:ATP:nascent protein => HSP40:HSP70:ADP:nascent protein + Pi
Location: cytosol
Catalysed by: HSP40:HSP70:ATP:nascent protein, ATP hydrolysis activity (active unit: HSP70 proteins) (EC 3.6.1.3)
Activated by: HSP40s
Where:
  HSP40:HSP70:ADP:nascent protein = complex of HSP70 proteins, HSP40s, nascent polypeptide with signal sequence, ADP
Evidence (PubMed): 12718535, 18215318, 9585559, 12356325, 20072699, 18550409, 8151709, 9873016, 23708608, 17434124, 12718534, 19439666, 17904512, 25058147, 10194333, 23123194, 24012426, 10742174, 10318904, 10876246, 16307916, 16455491, 8626673
Followed by: step 3

Reaction 3: STIP1(HOP) binds HSP90 and HSP70:HSP40:nascent protein
Reaction: HSP40:HSP70:ADP:nascent protein + STIP1 (LOC119875949) + HSP90 dimer => HSP40s + HSP90:STIP1:HSP70:nascent protein
Location: cytosol
Where:
  HSP90 dimer = any of HSP90, HSP90-beta dimer
  HSP90 = complex of 2 HSP90AA1
  HSP90-beta dimer = complex of 2 HSP90AB1
  HSP90:STIP1:HSP70:nascent protein = complex of STIP1 (LOC119875949), HSP90 dimer, HSP70:ADP:nascent protein
  HSP70:ADP:nascent protein = complex of nascent polypeptide with signal sequence, HSP70:ADP
  HSP70:ADP = complex of HSP70 proteins, ADP
Evidence (PubMed): 10786835, 25407331, 22011577, 12161444, 21700222, 19866486, 22227520, 16452615, 14627198
Followed by: step 4

Reaction 4: ATP binding to HSP90 triggers conformation change
Reaction: ATP + HSP90:STIP1:HSP70:nascent protein => HSP90:ATP:STIP1:HSP70:nascent protein
Location: cytosol
Where:
  HSP90:ATP:STIP1:HSP70:nascent protein = complex of STIP1 (LOC119875949), HSP90 dimer:ATP:nascent protein, HSP70:ADP
  HSP90 dimer:ATP:nascent protein = complex of ATP, HSP90 dimer, nascent polypeptide with signal sequence
Evidence (PubMed): 23806880, 11050175, 21183720, 9295332, 9230303, 16756493, 18511558, 22318716, 10944121, 21840346, 25407331, 15039704, 12667448, 21700222, 16625188, 9108479, 9817749, 21414251
Followed by: step 5

Reaction 5: FKBP4 binds HSP90:ATP:STIP1:HSP70:nascent protein
Reaction: HSP90:ATP:STIP1:HSP70:nascent protein + FKBP4(2-459) => HSP90:ATP:FKBP4:STIP1:HSP70:nascent protein
Location: cytosol
Where:
  HSP90:ATP:FKBP4:STIP1:HSP70:nascent protein = complex of HSP90:ATP:STIP1:HSP70:nascent protein, FKBP4(2-459)
Evidence (PubMed): 1518826, 9183567, 15159550, 15381148, 27462449, 21170051, 1696686, 18635947, 12871165, 7892243, 1577799, 2477715

Reaction 6: NR3C1 binds NR3C1 agonists
Reaction: HSP90:ATP:FKBP4:PTGES3:NR3C1 + NR3C1 agonists => HSP90:ATP:FKBP4:PTGES3:NR3C1:NR3C1 agonists
Location: cytosol
Where:
  HSP90:ATP:FKBP4:PTGES3:NR3C1 = complex of FKBP4(2-459), ATP, 2 Ghost homologue of PTGES3, HSP90 dimer, NR3C1
  NR3C1 agonists = any of budesonide, RPR-251526, cortisol, DEXA, DFBA, CCI-18781, prednisone, Kenalog®, Zilretta®, desoximetasone, diflorasone diacetate, flunisolide, fluocinolone acetonide, fluocinonide, fluorometholone, methylprednisolone, mometasone, beclometasone, betamethasone, PREDL, clobetasol propionate, deflazacort, rimexolone
  budesonide = budesonide [Guide to Pharmacology:7434]
  RPR-251526 = ciclesonide [Guide to Pharmacology:7469]
  cortisol = cortisol [Guide to Pharmacology:2868]
  DEXA = dexamethasone [Guide to Pharmacology:2768]
  DFBA = difluprednate [Guide to Pharmacology:7474]
  CCI-18781 = fluticasone propionate [Guide to Pharmacology:7080]
  prednisone = prednisone [Guide to Pharmacology:7096]
  Kenalog® = triamcinolone [Guide to Pharmacology:2870]
  Zilretta® = triamcinolone acetonide [Guide to Pharmacology:2867]
  desoximetasone = desoximetasone [Guide to Pharmacology:7067]
  diflorasone diacetate = diflorasone diacetate [Guide to Pharmacology:7068]
  flunisolide = flunisolide [Guide to Pharmacology:7076]
  fluocinolone acetonide = fluocinolone acetonide [Guide to Pharmacology:7077]
  fluocinonide = fluocinonide [Guide to Pharmacology:7078]
  fluorometholone = fluorometholone [Guide to Pharmacology:7079]
  methylprednisolone = methylprednisolone [Guide to Pharmacology:7088]
  mometasone = mometasone [Guide to Pharmacology:9029]
  beclometasone = beclometasone [Guide to Pharmacology:7059]
  betamethasone = betamethasone [Guide to Pharmacology:7061]
  PREDL = prednisolone [Guide to Pharmacology:2866]
  clobetasol propionate = clobetasol propionate [Guide to Pharmacology:7062]
  deflazacort = deflazacort [Guide to Pharmacology:9477]
  rimexolone = rimexolone [Guide to Pharmacology:7099]
  HSP90:ATP:FKBP4:PTGES3:NR3C1:NR3C1 agonists = complex of FKBP4(2-459), ATP, HSP90 dimer, 2 Ghost homologue of PTGES3, NR3C1:NR3C1 agonists
  NR3C1:NR3C1 agonists = complex of NR3C1 agonists, NR3C1
Evidence (PubMed): 10747884, 8282004

Reaction 7: NR3C1 ligands bind NR3C1 (in the HSP90 chaperone complex)
Reaction: HSP90:ATP:FKBP4:PTGES3:NR3C1 [cytosol] + NR3C1 ligands [nucleoplasm] => HSP90:ATP:FKBP4:PTGES3:NR3C1:NR3C1 ligands [cytosol]
Activated by: HSP90:ATP:FKBP4:PTGES3:NR3C1:NR3C1 agonists [cytosol]
Where:
  NR3C1 ligands = any of CORT, CORST
  CORT = cortisol
  CORST = corticosterone
  HSP90:ATP:FKBP4:PTGES3:NR3C1:NR3C1 ligands = complex of FKBP4(2-459), ATP, NR3C1:NR3C1 ligands, 2 Ghost homologue of PTGES3, HSP90 dimer
  NR3C1:NR3C1 ligands = complex of NR3C1 ligands, NR3C1
Evidence (PubMed): 9620806, 20515451, 27113851, 16756493, 20006655, 15298886, 10551779, 16061183, 10675319, 11812147, 9600906, 18515355, 12151000, 22535964, 15583024, 22433123, 10469641, 22312471, 21414251
Followed by: step 11

Reaction 8: NR3C2 ligands bind NR3C2 (in the HSP90 chaperone complex)
Reaction: HSP90:ATP:FKBP4:PTGES3:NR3C2 + MR ligands => HSP90:ATP:FKBP4:PTGES3:NR3C2:NR3C2 ligands
Location: cytosol
Where:
  HSP90:ATP:FKBP4:PTGES3:NR3C2 = complex of NR3C2, FKBP4(2-459), ATP, 2 Ghost homologue of PTGES3, HSP90 dimer
  MR ligands = any of ALDO, CORT, 11DCORST
  ALDO = aldosterone
  11DCORST = 11-deoxycorticosterone
  HSP90:ATP:FKBP4:PTGES3:NR3C2:NR3C2 ligands = complex of NR3C2:NR3C2 ligands, FKBP4(2-459), ATP, HSP90 dimer, 2 Ghost homologue of PTGES3
  NR3C2:NR3C2 ligands = complex of NR3C2, MR ligands
Evidence (PubMed): 9620806, 20515451, 27113851, 16756493, 20006655, 15298886, 10551779, 16061183, 10675319, 11812147, 9600906, 18515355, 12151000, 22535964, 15583024, 22433123, 10469641, 22312471, 21414251
Followed by: step 11

Reaction 9: P4 bind PGR (in the HSP90 chaperone complex)
Reaction: HSP90:ATP:FKBP4:PTGES3:PGR + P4 => HSP90:ATP:FKBP4:PTGES3:PGR:P4
Location: cytosol
Where:
  HSP90:ATP:FKBP4:PTGES3:PGR = complex of PGR, FKBP4(2-459), ATP, 2 Ghost homologue of PTGES3, HSP90 dimer
  P4 = progesterone
  HSP90:ATP:FKBP4:PTGES3:PGR:P4 = complex of FKBP4(2-459), ATP, 2 Ghost homologue of PTGES3, HSP90 dimer, PGR:P4
  PGR:P4 = complex of PGR, P4
Evidence (PubMed): 9620806, 20515451, 27113851, 16756493, 20006655, 15298886, 10551779, 16061183, 10675319, 11812147, 9600906, 18515355, 12151000, 22535964, 15583024, 22433123, 10469641, 22312471, 21414251
Followed by: step 11

Reaction 10: Androgens binds AR (in the HSP90 chaperone complex)
Reaction: Androgens + HSP90:ATP:FKBP4:PTGES3:AR => HSP90:ATP:FKBP4:PTGES3:AR:Androgens
Location: cytosol
Where:
  Androgens = any of DHTEST, TEST, 6-Dehydrotestosterone, ANDST
  DHTEST = 17beta-hydroxy-5alpha-androstan-3-one
  TEST = testosterone
  ANDST = androst-4-ene-3,17-dione
  HSP90:ATP:FKBP4:PTGES3:AR = complex of AR, FKBP4(2-459), ATP, 2 Ghost homologue of PTGES3, HSP90 dimer
  HSP90:ATP:FKBP4:PTGES3:AR:Androgens = complex of FKBP4(2-459), ATP, HSP90 dimer, 2 Ghost homologue of PTGES3, Androgens, AR:Androgens
  AR:Androgens = complex of AR, Androgens
Evidence (PubMed): 9620806, 20515451, 27113851, 16756493, 20006655, 15298886, 10551779, 16061183, 10675319, 11812147, 9600906, 18515355, 12151000, 22535964, 15583024, 22433123, 10469641, 22312471, 21414251
Follows, from another pathway: DHA isomerizes to 4-Androstene3,17-dione (in Androgen biosynthesis); CYP17A1 cleaves 17aHPROG to ANDST (in Androgen biosynthesis); SRD5A1 dehydrogenates TEST to DHTEST (in Androgen biosynthesis); SRD5A2 dehydrogenates TEST to DHTEST (in Androgen biosynthesis); SRD5A3 dehydrogenates TEST to DHTEST (in Androgen biosynthesis)
Followed by: step 11

Reaction 11: HSP90:ATP:p23:FKBP52:SHR:SH translocates to the nucleus
Reaction: HSP90:ATP:FKBP4:PTGES3:PGR:P4 [cytosol] + HSP90:ATP:FKBP4:PTGES3:NR3C1:NR3C1 ligands [cytosol] + HSP90:ATP:FKBP4:PTGES3:NR3C2:NR3C2 ligands [cytosol] + HSP90:ATP:FKBP4:PTGES3:AR:Androgens [cytosol] => HSP90:ATP:PTGES3:FKBP52:PGR:P4 [nucleoplasm] + HSP90:ATP:PTGES3:FKBP52:AR:Androgens [nucleoplasm] + HSP90:ATP:PTGES3:FKBP52:NR3C1:NR3C1 ligands [nucleoplasm] + HSP90:ATP:PTGES3:FKBP52:NR3C2:NR3C2 ligands [nucleoplasm]
Activated by: Dynein:Dynactin:microtubule [cytosol]
Where:
  HSP90:ATP:PTGES3:FKBP52:PGR:P4 = complex of HSP90:HSP90, ATP, FKBP4(2-459), 2 Ghost homologue of PTGES3, PGR:P4
  HSP90:HSP90 = any of HSP90, HSP90-beta dimer
  HSP90:ATP:PTGES3:FKBP52:AR:Androgens = complex of HSP90:HSP90, ATP, FKBP4(2-459), 2 Ghost homologue of PTGES3, AR:androgens
  AR:androgens = complex of Androgen, AR
  Androgen = any of DHTEST, TEST, androst-4-en-3,17-dione, 6-Dehydrotestosterone
  androst-4-en-3,17-dione = androst-4-ene-3,17-dione
  HSP90:ATP:PTGES3:FKBP52:NR3C1:NR3C1 ligands = complex of HSP90:HSP90, ATP, FKBP4(2-459), 2 Ghost homologue of PTGES3, NR3C1:NR3C1 ligands
  HSP90:ATP:PTGES3:FKBP52:NR3C2:NR3C2 ligands = complex of HSP90:HSP90, ATP, FKBP4(2-459), 2 Ghost homologue of PTGES3, NR3C2:NR3C2 ligands
  Dynein:Dynactin:microtubule = complex of Dynein complex, Microtubule, Dynactin
  Dynein complex = complex of DHC dimer, 2 DICs, 2 DLIs, 2 DLCs
  DHC dimer = complex of 2 DYNC1H1
  DICs = any of DYNC1I1, DYNC1I2
  DLIs = any of DYNC1LI2, DYNC1LI1
  DLCs = any of DYNLL1, DYNLL2
  Microtubule = complex of 13 Microtubule protofilament
  Dynactin = complex of Dynactin arm, Dynactin rod
  Dynactin arm = complex of Dynactin shoulder, DCTN1 dimer
  Dynactin shoulder = complex of Dynamitin tetramer, DCTN3 dimer
  Dynamitin tetramer = complex of 4 Homologues of DCTN2
  Homologues of DCTN2 = any of LOC119877429, A0A8I3S0P8
  DCTN3 dimer = complex of 2 DCTN3
  DCTN1 dimer = complex of 2 DCTN1-2
  Dynactin rod = complex of Ghost homologue of CAPZ, Arp1 octameric polymer, ACTR10:DCTN4:DCTN5:DCTN6
  Arp1 octameric polymer = complex of 8 ACTR1A
  ACTR10:DCTN4:DCTN5:DCTN6 = complex of ACTR10, Pointed end complex
  Pointed end complex = complex of DCTN6, DCTN5, DCTN4
Evidence (PubMed): 20038533, 8584032, 19581287, 18001136, 15381148, 15485845, 15591061, 12427021, 11751894, 3123217, 15004228

Reaction 12: NR3C2 binds fludrocortisone
Reaction: HSP90:ATP:FKBP4:PTGES3:NR3C2 + Florinef® => NR3C2:fludrocortisone
Location: cytosol
Where:
  Florinef® = fludrocortisone [Guide to Pharmacology:2873]
  NR3C2:fludrocortisone = complex of HSP90:ATP:FKBP4:PTGES3:NR3C2, Florinef®
Evidence (PubMed): 28083797, 17101713, 24503135, 8157723, 8282004, 30105362

Reaction 13: AR binds AR antagonists
Reaction: AR antagonists + HSP90:ATP:FKBP4:PTGES3:AR => HSP90:ATP:FKBP4:PTGES3:AR:AR antagonists
Location: cytosol
Where:
  AR antagonists = any of bicalutamide, mifepristone, cyproterone acetate, flutamide, nilutamide, enzalutamide, apalutamide, darolutamide, clascoterone
  bicalutamide = bicalutamide [Guide to Pharmacology:2863]
  mifepristone = mifepristone [Guide to Pharmacology:2805]
  cyproterone acetate = cyproterone acetate [Guide to Pharmacology:2865]
  flutamide = flutamide [Guide to Pharmacology:6943]
  nilutamide = nilutamide [Guide to Pharmacology:2864]
  enzalutamide = enzalutamide [Guide to Pharmacology:6812]
  apalutamide = apalutamide [Guide to Pharmacology:9043]
  darolutamide = darolutamide [Guide to Pharmacology:10439]
  clascoterone = clascoterone [Guide to Pharmacology:11215]
  HSP90:ATP:FKBP4:PTGES3:AR:AR antagonists = complex of AR:AR antagonists, FKBP4(2-459), ATP, HSP90 dimer, 2 Ghost homologue of PTGES3
  AR:AR antagonists = complex of AR, AR antagonists
Evidence (PubMed): 22266222, 30197098, 17804755, 19359544, 32320027, 31141847, 26313416, 8560673

Reaction 14: PGR binds PGR agonists
Reaction: PGR agonists + HSP90:ATP:FKBP4:PTGES3:PGR => PGR:PGR agonists
Location: cytosol
Where:
  PGR agonists = any of dydrogesterone, l-norgestrel, Noriday®, MPA
  dydrogesterone = dydrogesterone [Guide to Pharmacology:2878]
  l-norgestrel = levonorgestrel [Guide to Pharmacology:2881]
  Noriday® = norethisterone [Guide to Pharmacology:2880]
  MPA = medroxyprogesterone [Guide to Pharmacology:2879]
  PGR:PGR agonists = complex of PGR agonists, HSP90:ATP:FKBP4:PTGES3:PGR
Evidence (PubMed): 16112947, 21376746, 9464361, 14670641, 9667968, 9464360, 6645495

Reaction 15: PGR binds PGR antagonists
Reaction: HSP90:ATP:FKBP4:PTGES3:PGR + PGR antagonists => PGR:PGR antagonists
Location: cytosol
Where:
  PGR antagonists = any of mifepristone, VA2914
  VA2914 = ulipristal acetate [Guide to Pharmacology:7460]
  PGR:PGR antagonists = complex of HSP90:ATP:FKBP4:PTGES3:PGR, PGR antagonists
Evidence (PubMed): 12781197, 18243712

Reaction 16: NR3C2 binds NR3C2 antagonists
Reaction: HSP90:ATP:FKBP4:PTGES3:NR3C2 + NR3C2 antagonists => NR3C2:NR3C2 antagonists
Location: cytosol
Where:
  NR3C2 antagonists = any of SC-66110, spiractin, ZK30595, nimodipine, finerenone, esaxerenone, apararenone
  SC-66110 = eplerenone [Guide to Pharmacology:2876]
  spiractin = spironolactone [Guide to Pharmacology:2875]
  ZK30595 = drospirenone [Guide to Pharmacology:2874]
  nimodipine = nimodipine [Guide to Pharmacology:2523]
  finerenone = Finerenone [ChemSpider:28669387]
  esaxerenone = Esaxerenone [ChemSpider:28666733]
  apararenone = Apararenone [ChemSpider:28663572]
  NR3C2:NR3C2 antagonists = complex of HSP90:ATP:FKBP4:PTGES3:NR3C2, NR3C2 antagonists
Evidence (PubMed): 32114686, 28634268, 26073023, 26203193, 24992570, 1493716, 13486053, 8282004, 22791416, 18250364, 26083526

Reaction 17: AR binds AR agonists
Reaction: AR agonists + HSP90:ATP:FKBP4:PTGES3:AR => HSP90:ATP:FKBP4:PTGES3:AR:AR agonists
Location: cytosol
Where:
  AR agonists = any of methyltestosterone, nandrolone, danazol, oxandrolone, stanozolol, testosterone propionate, fluoxymesterone, dromostanolone propionate, nandrolone decanoate, oxymetholone, testosterone undecanoate, testosterone cypionate
  methyltestosterone = methyltestosterone [Guide to Pharmacology:6945]
  nandrolone = nandrolone [Guide to Pharmacology:6949]
  danazol = danazol [Guide to Pharmacology:6942]
  oxandrolone = oxandrolone [Guide to Pharmacology:7092]
  stanozolol = stanozolol [Guide to Pharmacology:10369]
  testosterone propionate = testosterone propionate [Guide to Pharmacology:7100]
  fluoxymesterone = fluoxymesterone [Guide to Pharmacology:2861]
  dromostanolone propionate = dromostanolone propionate [Guide to Pharmacology:6947]
  nandrolone decanoate = nandrolone decanoate [PubChem Compound:9677]
  oxymetholone = oxymetholone [PubChem Compound:5281034]
  HSP90:ATP:FKBP4:PTGES3:AR:AR agonists = complex of AR:AR agonists, FKBP4(2-459), ATP, HSP90 dimer, 2 Ghost homologue of PTGES3
  AR:AR agonists = complex of AR, AR agonists
Evidence (PubMed): 18500378, 31731497, 31110491, 21158691, 32448030, 31826031, 32016915, 28755533, 28919297, 27663436, 17591767, 32544881, 11701661, 18254226, 32982970, 11589254, 6891012, 28301631, 21796517, 18514731

Participating genes (32): A0A8I3S0P8, ACTR10, ACTR1A, AR, DCTN1, DCTN3, DCTN4, DCTN5, DCTN6, DNAJA1, DNAJA4, DNAJB1, DYNC1H1, DYNC1I1, DYNC1I2, DYNC1LI1, DYNC1LI2, DYNLL1, DYNLL2, FKBP4, HSP90AA1, HSP90AB1, HSPA1A, HSPA2, HSPA8, LOC119873859, LOC119875949, LOC119877429, LOC474850, NR3C1, NR3C2, PGR